Galactose metabolism - Anarhichas minor (spotted wolffish)
KEGG pathway amir00052
Organism: Anarhichas minor (spotted wolffish) (Eukaryotes > Animals > Fishes > other Teleostei)
Derived from the reference map by orthology, which does not show that the pathway is active here.
Only part of this genome's gene assignments is listed here.
Class: Metabolism > Carbohydrate metabolism

Reactions
- UDP-alpha-D-galactose <=> UDP-glucose. UDP-glucose <=> UDP-alpha-D-galactose (R00291, EC 5.1.3.2). Catalysed by UDP-glucose 4-epimerase: gale (142968259).
- D-Galactose <=> Galactitol. D-Galactose + NADH + H+ <=> Galactitol + NAD+ (R01093, EC 1.1.1.21). Catalysed by aldehyde reductase: 142970887.
- D-Tagatose 6-phosphate <=> D-Tagatose 1,6-bisphosphate. D-Tagatose 6-phosphate + ATP <=> D-Tagatose 1,6-bisphosphate + ADP (R03236, EC 2.7.1.11). Catalysed by 6-phosphofructokinase 1: pfkma (142949185), 142956442, pfkla (142968615), pfkmb (142970356), pfkpa (142971826).
- D-Tagatose 6-phosphate <=> D-Tagatose 1,6-bisphosphate. CTP + D-Tagatose 6-phosphate <=> CDP + D-Tagatose 1,6-bisphosphate (R03237, EC 2.7.1.11). Catalysed by 6-phosphofructokinase 1: pfkma, 142956442, pfkla, pfkmb, pfkpa.
- D-Tagatose 6-phosphate <=> D-Tagatose 1,6-bisphosphate. UTP + D-Tagatose 6-phosphate <=> UDP + D-Tagatose 1,6-bisphosphate (R03238, EC 2.7.1.11). Catalysed by 6-phosphofructokinase 1: pfkma, 142956442, pfkla, pfkmb, pfkpa.
- D-Tagatose 6-phosphate <=> D-Tagatose 1,6-bisphosphate. ITP + D-Tagatose 6-phosphate <=> IDP + D-Tagatose 1,6-bisphosphate (R03239, EC 2.7.1.11). Catalysed by 6-phosphofructokinase 1: pfkma, 142956442, pfkla, pfkmb, pfkpa.
- D-Galactose <=> Galactitol. D-Galactose + NADPH + H+ <=> Galactitol + NADP+ (R01095, EC 1.1.1.21). Catalysed by aldehyde reductase: 142970887.
- UDP-alpha-D-galactose => Lactose. UDP-alpha-D-galactose + D-Glucose <=> UDP + Lactose (R00503, EC 2.4.1.22). Catalysed by beta-1,4-galactosyltransferase 1: b4galt1l (142964674); beta-1,4-galactosyltransferase 2: b4galt2 (142956816).
- Lactose => alpha-D-Glucose + D-Galactose. Lactose + H2O <=> alpha-D-Glucose + D-Galactose (R01678, EC 3.2.1.108, 3.2.1.23). Catalysed by lactase-phlorizin hydrolase: 142962256; beta-galactosidase: glb1 (142949570), 142949572.
- alpha-D-Glucose <=> alpha-D-Glucose 6-phosphate. ATP + alpha-D-Glucose <=> ADP + alpha-D-Glucose 6-phosphate (R01786, EC 2.7.1.2). Catalysed by glucokinase: gck (142957571).
- alpha-D-Glucose 6-phosphate <=> alpha-D-Glucose. alpha-D-Glucose 6-phosphate + H2O <=> alpha-D-Glucose + Orthophosphate (R01788, EC 3.1.3.9). Catalysed by glucose-6-phosphatase: g6pc1a.2 (142951378), g6pc3 (142952069).
- alpha-D-Galactosyl-(1->3)-1D-myo-inositol <=> D-Galactose + myo-Inositol. alpha-D-Galactosyl-(1->3)-1D-myo-inositol + H2O <=> myo-Inositol + D-Galactose (R01194, EC 3.2.1.22). Catalysed by alpha-galactosidase: gla (142962447).
- Raffinose => Sucrose. Raffinose + H2O <=> D-Galactose + Sucrose (R01103, EC 3.2.1.22). Catalysed by alpha-galactosidase: gla.
- Sucrose => D-Glucose + D-Fructose. Sucrose + H2O <=> D-Fructose + D-Glucose (R00801, EC 3.2.1.20). Catalysed by lysosomal alpha-glucosidase: gaa2 (142949772).
- Melibiose => D-Galactose + D-Glucose. Melibiose + H2O <=> D-Galactose + D-Glucose (R01101, EC 3.2.1.22). Catalysed by alpha-galactosidase: gla.
- Stachyose => D-Galactose + Raffinose. Stachyose + H2O <=> Raffinose + D-Galactose (R03634, EC 3.2.1.22). Catalysed by alpha-galactosidase: gla.
- D-Gal alpha 1->6D-Gal alpha 1->6D-Glucose => Melibiose + D-Galactose. D-Gal alpha 1->6D-Gal alpha 1->6D-Glucose + H2O <=> D-Galactose + Melibiose (R05549, EC 3.2.1.22). Catalysed by alpha-galactosidase: gla.
- D-Glucose 1-phosphate <=> alpha-D-Glucose 6-phosphate (R00959, EC 5.4.2.2). Catalysed by phosphoglucomutase: pgm1 (142946799), 142956518.
- 3-beta-D-Galactosyl-sn-glycerol <=> Glycerol + D-Galactose. 3-beta-D-Galactosyl-sn-glycerol + H2O <=> D-Galactose + Glycerol (R01104, EC 3.2.1.22). Catalysed by alpha-galactosidase: gla.
- Epimelibiose <=> D-Mannose + D-Galactose. Epimelibiose + H2O <=> D-Mannose + D-Galactose (R01329, EC 3.2.1.22). Catalysed by alpha-galactosidase: gla.
- Melibiitol <=> D-Sorbitol + D-Galactose. Melibiitol + H2O <=> D-Sorbitol + D-Galactose (R02926, EC 3.2.1.22). Catalysed by alpha-galactosidase: gla.
